Carbohydrate-active enzymes of one genome, by CAZy family (locus or protein name [GenBank protein]).
Glycoside Hydrolases (GH) in 33 proteins; GlycosylTransferases (GT) in 48 proteins; Polysaccharide Lyases (PL) in 3 proteins; Carbohydrate Esterases (CE) in 4 proteins; Auxiliary Activitys (AA) in 1 proteins; Carbohydrate-Binding Modules (CBM) in 13 proteins

GH3 (2): D3C65_10255 [QAS72613.1]; D3C65_17095 (BglX) [QAS73903.1]
GH13 (4): D3C65_14745 [QAS73463.1]; D3C65_14575 (fragment) [QAS73431.1]; D3C65_14800 (TreS) [QAS73474.1]; D3C65_14805 [QAS73475.1]
GH17+GT2 (1): D3C65_20025 [QAS74460.1]
GH18+CBM12 (1): D3C65_14015 [QAS73323.1]
GH19 (1): D3C65_03310 [QAS71307.1]
GH23 (3): D3C65_06235 [QAS71853.1]; D3C65_10175 [QAS72598.1]; D3C65_10980 [QAS72753.1]
GH23+CBM50+CBM50+CBM50 (1): D3C65_16615 [QAS73815.1]
GH37 (1): D3C65_13430 (TreA) [QAS73209.1]
GH39 (1): D3C65_14340 [QAS73386.1]
GH50 (1): D3C65_20660 [QAS74584.1]
GH73 (1): D3C65_20455 (FlgJ) [QAS74543.1]
GH77 (1): D3C65_14740 (MalQ) [QAS73462.1]
GH102 (1): D3C65_19725 [QAS74401.1]
GH103 (4): D3C65_05025 [QAS71626.1]; D3C65_23560 [QAS75124.1]; D3C65_19985 [QAS74452.1]; D3C65_04980 (MltB) [QAS71618.1]
GH166+CE21 (1): D3C65_09940 [QAS72552.1]
GH186 (1): D3C65_27620 [QAS75889.1]
GHnc (5): D3C65_11350 [QAS72820.1]; D3C65_24480 [QAS75296.1]; D3C65_14380 [QAS73394.1]; D3C65_10475 (MltG) [QAS76448.1]; D3C65_04985 [QAS71619.1]
GT1 (1): D3C65_07725 [QAS72141.1]
GT2 (11): D3C65_22495 [QAS74928.1]; D3C65_14360 [QAS73390.1]; D3C65_20835 [QAS74618.1]; D3C65_20425 [QAS74537.1]; D3C65_26270 [QAS75625.1]; D3C65_18845 (fragment) [QAS76508.1]; D3C65_07405 [QAS76425.1]; D3C65_27205 [QAS75807.1]; D3C65_27615 [QAS75888.1]; D3C65_20210 [QAS74494.1]; D3C65_07340 [QAS72067.1]
GT4 (19): D3C65_09480 [QAS76439.1]; D3C65_18840 [QAS74236.1]; D3C65_21765 [QAS74789.1]; D3C65_14345 [QAS73387.1]; D3C65_18870 [QAS76510.1]; D3C65_27255 [QAS75817.1]; D3C65_18850 [QAS74237.1]; D3C65_14335 [QAS73385.1]; D3C65_29625 [QAS76268.1]; D3C65_27225 [QAS75811.1]; D3C65_09490 [QAS72476.1]; D3C65_14330 [QAS73384.1]; D3C65_09110 [QAS72406.1]; D3C65_29580 [QAS76259.1]; D3C65_29620 [QAS76267.1]; D3C65_22870 [QAS74993.1]; D3C65_09965 [QAS72557.1]; D3C65_29590 [QAS76261.1]; D3C65_29585 [QAS76260.1]
GT5 (1): D3C65_14730 [QAS73460.1]
GT9 (2): D3C65_27260 (WaaC) [QAS75818.1]; D3C65_27265 (WaaF) [QAS75819.1]
GT19 (1): D3C65_06855 [QAS71974.1]
GT28 (1): D3C65_23395 [QAS75093.1]
GT30 (1): D3C65_27145 [QAS75795.1]
GT35 (1): D3C65_14845 [QAS73483.1]
GT51 (3): D3C65_27445 [QAS75855.1]; D3C65_25640 (MrcB) [QAS75506.1]; D3C65_02000 (MtgA) [QAS71049.1]
GT83 (1): D3C65_07325 [QAS72064.1]
GT104 (1): D3C65_11050 (EarP) [QAS72764.1]
GT119 (2): D3C65_23400 (FtsW) [QAS75094.1]; D3C65_04975 (RodA) [QAS76406.1]
GT121 (1): D3C65_27200 [QAS75806.1]
GT133 (1): D3C65_09455 [QAS72470.1]
PL5 (1): D3C65_07375 [QAS72074.1]
PL7 (2): D3C65_20005 [QAS74456.1]; D3C65_16785 [QAS76493.1]
CE4 (1): D3C65_18195 (PuuE) [QAS74113.1]
CE9 (1): D3C65_06270 (NagA) [QAS71860.1]
CE11 (1): D3C65_23365 [QAS75087.1]
AA10+CBM73 (1): D3C65_21715 [QAS74779.1]
CBM48+GH13 (3): D3C65_14735 (TreZ) [QAS73461.1]; D3C65_14755 (GlgX) [QAS73465.1]; D3C65_14795 [QAS73473.1]
CBM50 (5): D3C65_06955 [QAS71993.1]; D3C65_28150 (LysM) [QAS75990.1]; D3C65_26805 [QAS75730.1]; D3C65_26930 [QAS75753.1]; D3C65_00100 [QAS70685.1]
CBMnc+CBM22 (1): D3C65_11405 [QAS72831.1]

Name of this entry: Pseudomonas aeruginosa PAO1161.